Biotin biosynthesis in Ahniella affigens

Class: Cofactor biosynthesis. Proteins placed by automatic annotation (unreviewed entries).

Sub-pathway: 7,8-diaminononanoate from 8-amino-7-oxononanoate (SAM route)
Step 1 of 1: adenosylmethionine--8-amino-7-oxononanoate transaminase (EC 2.6.1.62). Genes: bioA (C7S18_07490, A0A2P1PQD0)
  (8S)-8-amino-7-oxononanoate + S-adenosyl-L-methionine = S-adenosyl-4-methylsulfanyl-2-oxobutanoate + (7R,8S)-7,8-diammoniononanoate [RHEA:16861]

Sub-pathway: biotin from 7,8-diaminononanoate
Step 1 of 2: dethiobiotin synthase (EC 6.3.3.3). Genes: bioD (C7S18_21645, A0A2P1PXP4)
  (7R,8S)-7,8-diammoniononanoate + CO2 + ATP = (4R,5S)-dethiobiotin + ADP + phosphate + 3 H(+) [RHEA:15805]
Step 2 of 2: biotin synthase (EC 2.8.1.6). Genes: bioB (C7S18_06550, A0A2P1PPV5)
  (4R,5S)-dethiobiotin + (sulfur carrier)-SH + 2 reduced [2Fe-2S]-[ferredoxin] + 2 S-adenosyl-L-methionine = (sulfur carrier)-H + biotin + 2 5'-deoxyadenosine + 2 L-methionine + 2 oxidized [2Fe-2S]-[ferredoxin] [RHEA:22060]

Not placed at a step:
Member: malonyl-[acyl-carrier protein] O-methyltransferase (EC 2.1.1.197). Genes: bioC (C7S18_00380, A0A2P1PLL9)
  malonyl-[ACP] + S-adenosyl-L-methionine = malonyl-[ACP] methyl ester + S-adenosyl-L-homocysteine [RHEA:17105]
Member: 8-amino-7-oxononanoate synthase (EC 2.3.1.47). Genes: bioF (C7S18_22780, A0A2P1PYA1)
  6-carboxyhexanoyl-[ACP] + L-alanine + H(+) = (8S)-8-amino-7-oxononanoate + holo-[ACP] + CO2 [RHEA:42288]
Member: pimeloyl-[acyl-carrier protein] methyl ester esterase (EC 3.1.1.85). Genes: bioH (C7S18_00375, A0A2P1PLP0)
  6-carboxyhexanoyl-[ACP] methyl ester + H2O = 6-carboxyhexanoyl-[ACP] + methanol + H(+) [RHEA:42700]
